Tryptophan metabolism in Bergeyella cardium
Subsystem of 1585976.5 (emmamglass/ProbioticsAndWomensHealth), a genome-scale metabolic model of Bergeyella cardium. It holds 4 reactions and 5 genes.
The model file names no subsystems; reactions are grouped by the subsystem or pathway that their identifiers have in BiGG, VMH, KEGG or MetaCyc, so a group may be only a fragment of its pathway.
The model names genes by KEGG entries, such as lagg:B0E33_10030. These are probably homologs, not this organism's own genes.

1. Indole Acetamide Hydrolase (rxn38702_c), EC 3.5.1.4
   Indole-3-acetamide + H2O → Indoleacetate + NH3  (cytosol)
   Genes: lagg:B0E33_10030 or vei:Veis_0353

2. 2-Oxoadipate Dehydrogenase Complex (rxn33618_c), EC 1.2.4.2, 1.8.1.4, 2.3.1.61
   2-Oxoadipate + NAD + CoA ⇌ Glutaryl-CoA + NADH + CO2  (cytosol)
   Genes: bcad:DBX24_01795

3. Hydorogen-peroxide:hydrogen-peroxide oxidoreductase (rxn11962_c), EC 1.11.1.21, 1.11.1.6
   2 3-Hydroxyanthranilate + 4 O2 → 2 O2- + Cinnavalininate + 2 H2O2 + 2 H+  (cytosol)
   Genes: bcad:DBX24_05565

4. 2-Aminomuconate Aminohydrolase (rxn02743_c), EC 3.5.99.5
   o-Aminomuconate + H2O → 4-Oxalocrotonate + NH3  (cytosol)
   Genes: pact:CA264_19620

Genes: lagg:B0E33_10030, vei:Veis_0353, bcad:DBX24_01795, bcad:DBX24_05565, pact:CA264_19620